Coenzyme A biosynthesis in Pseudomonas eucalypticola

Class: Cofactor biosynthesis. Proteins placed by automatic annotation (unreviewed entries).

Sub-pathway: CoA from (R)-pantothenate
Step 1 of 5: pantothenate kinase (EC 2.7.1.33). Genes: coaX (HWQ56_25985, A0A7D5DAY7)
  (R)-pantothenate + ATP = (R)-4'-phosphopantothenate + ADP + H(+) [RHEA:16373]
Step 3 of 5: phosphopantothenoylcysteine decarboxylase (EC 4.1.1.36); phosphopantothenate--cysteine ligase (CTP) (EC 6.3.2.5). Genes: coaBC (HWQ56_27975, A0A7D5DCD0)
  N-[(R)-4-phosphopantothenoyl]-L-cysteine + H(+) = (R)-4'-phosphopantetheine + CO2 [RHEA:16793]
  (R)-4'-phosphopantothenate + L-cysteine + CTP = N-[(R)-4-phosphopantothenoyl]-L-cysteine + CMP + diphosphate + H(+) [RHEA:19397]
Step 4 of 5: pantetheine-phosphate adenylyltransferase (EC 2.7.7.3). Genes: coaD (HWQ56_27225, A0A7D5D9V2)
  (R)-4'-phosphopantetheine + ATP + H(+) = 3'-dephospho-CoA + diphosphate [RHEA:19801]
Step 5 of 5: dephospho-CoA kinase (EC 2.7.1.24). Genes: coaE (HWQ56_24635, A0A7D5I022)
  3'-dephospho-CoA + ATP = ADP + CoA + H(+) [RHEA:18245]
